Organism: Rhodocyclaceae bacterium Thauera-like, genome GCA_002863805.1 (Betaproteobacteria); 18 of 23 orthologous groups of one pathway present.

- AroG1, 3-deoxy-D-arabino-heptulosonate 7-phosphate (DAHP) synthase (COG0722; EC 2.5.1.54): B4966_03940 (AUL99418.1, 361 aa), B4966_06840 (AUL99903.1, 359 aa)
  D-erythrose 4-phosphate + phosphoenolpyruvate + H2O = 7-phospho-2-dehydro-3-deoxy-D-arabino-heptonate + phosphate
- AroB, 3-dehydroquinate synthetase (COG0337; EC 4.2.3.4): B4966_00775 (AUM01370.1, 360 aa)
  7-phospho-2-dehydro-3-deoxy-D-arabino-heptonate = 3-dehydroquinate + phosphate
- AroQ, 3-dehydroquinate dehydratase (COG0757; EC 4.2.1.10): B4966_12740 (AUM00929.1, 165 aa)
  3-dehydroquinate = 3-dehydroshikimate + H2O
- AroE, Shikimate 5-dehydrogenase (COG0169; EC 1.1.1.25): B4966_13035 (AUM00984.1, 277 aa)
  shikimate + NADP(+) = 3-dehydroshikimate + NADPH + H(+)
- AroK, Shikimate kinase (COG0703; EC 2.7.1.71): B4966_00770 (AUM01371.1, 165 aa)
  shikimate + ATP = 3-phosphoshikimate + ADP + H(+)
- AroA, 5-enolpyruvylshikimate-3-phosphate synthase (COG0128; EC 2.5.1.19): B4966_10000 (AUM00464.1, 650 aa)
  3-phosphoshikimate + phosphoenolpyruvate = 5-O-(1-carboxyvinyl)-3-phosphoshikimate + phosphate
- AroC, Chorismate synthase (COG0082; EC 4.2.3.5): B4966_04280 (AUL99472.1, 376 aa)
  5-O-(1-carboxyvinyl)-3-phosphoshikimate = chorismate + phosphate
- PheA, Chorismate mutase (COG1605; EC 5.4.99.5): B4966_10015 (AUM00467.1, 354 aa)
  chorismate = prephenate
- PheA2, Prephenate dehydratase (COG0077; EC 4.2.1.51): B4966_10015 (AUM00467.1, 354 aa)
  prephenate + H(+) = 3-phenylpyruvate + CO2 + H2O
- TyrA, Prephenate dehydrogenase (COG0287; EC 1.3.1.12): B4966_10005 (AUM00465.1, 295 aa)
  prephenate + NAD(+) = 3-(4-hydroxyphenyl)pyruvate + CO2 + NADH
- TrpE, Anthranilate/para-aminobenzoate synthases component I (COG0147): B4966_07665 (AUM01508.1, 589 aa), B4966_11550 (AUM00728.1, 491 aa)
- PabA, Anthranilate/para-aminobenzoate synthase component II (glutamine amidotransferase) (COG0512): B4966_11535 (AUM01582.1, 193 aa)
- TrpD, Anthranilate phosphoribosyltransferase glycosyltransferase domain (COG0547; EC 2.4.2.18): B4966_11530 (AUM00725.1, 346 aa), B4966_13565 (AUM01064.1, 305 aa)
  N-(5-phospho-beta-D-ribosyl)anthranilate + diphosphate = 5-phospho-alpha-D-ribose 1-diphosphate + anthranilate
- TrpF, Phosphoribosylanthranilate isomerase (COG0135; EC 5.3.1.24): B4966_04330 (AUL99482.1, 207 aa)
  N-(5-phospho-beta-D-ribosyl)anthranilate = 1-(2-carboxyphenylamino)-1-deoxy-D-ribulose 5-phosphate
- TrpC, Indole-3-glycerol phosphate synthase (COG0134; EC 4.1.1.48): B4966_11525 (AUM00724.1, 262 aa)
  1-(2-carboxyphenylamino)-1-deoxy-D-ribulose 5-phosphate + H(+) = (1S,2R)-1-C-(indol-3-yl)glycerol 3-phosphate + CO2 + H2O
- TrpA, Tryptophan synthase alpha chain (COG0159; EC 4.2.1.20): B4966_04340 (AUM01439.1, 271 aa)
  (1S,2R)-1-C-(indol-3-yl)glycerol 3-phosphate + L-serine = D-glyceraldehyde 3-phosphate + L-tryptophan + H2O
- TrpB, Tryptophan synthase beta chain (COG0133; EC 4.2.1.20): B4966_04335 (AUL99483.1, 403 aa)
  (1S,2R)-1-C-(indol-3-yl)glycerol 3-phosphate + L-serine = D-glyceraldehyde 3-phosphate + L-tryptophan + H2O
- TrpB2, Predicted alternative tryptophan synthase beta-subunit (paralog of TrpB) (COG1350; EC 4.2.1.20): B4966_02685 (AUL99208.1, 455 aa)
  (1S,2R)-1-C-(indol-3-yl)glycerol 3-phosphate + L-serine = D-glyceraldehyde 3-phosphate + L-tryptophan + H2O
Not found in this genome: AroGA (COG2876), AroG2 (COG3200), AroD (COG0710), AroK2 (COG1685), AroH (COG4401)

Pathway or system: Aromatic amino acid biosynthesis.
